1,6-anhydro-N-acetylmuramate degradation in Candidatus Enterococcus testudinis

Class: Amino-sugar metabolism. Proteins placed by automatic annotation (unreviewed entries).

Member: anhydro-N-acetylmuramic acid kinase (EC 2.7.1.170). Genes: anmK (A5886_001982, A0A242A8G7)
  1,6-anhydro-N-acetyl-beta-muramate + ATP + H2O = N-acetyl-D-muramate 6-phosphate + ADP + H(+) [RHEA:24952]
